Organism: Pontibacter burrus. Proteins placed by automatic annotation (unreviewed entries).

Member: tRNA-guanosine(34) preQ1 transglycosylase (EC 2.4.2.29). Genes: tgt (GXP69_13295, A0A6B3LUI9)
  7-aminomethyl-7-carbaguanine + guanosine(34) in tRNA = 7-aminomethyl-7-carbaguanosine(34) in tRNA + guanine [RHEA:24104]
Member: S-adenosylmethionine:tRNA ribosyltransferase-isomerase (EC 2.4.99.17). Genes: queA (GXP69_00435, A0A6B3LM50), queA (GXP69_10110, A0A6B3LVY9)
  7-aminomethyl-7-carbaguanosine(34) in tRNA + S-adenosyl-L-methionine = epoxyqueuosine(34) in tRNA + adenine + L-methionine + 2 H(+) [RHEA:32155]
Member: epoxyqueuosine reductase (EC 1.17.99.6). Genes: queG (GXP69_17615, A0A6B3LRR4)
  epoxyqueuosine(34) in tRNA + AH2 = queuosine(34) in tRNA + A + H2O [RHEA:32159]

Pathway: tRNA-queuosine biosynthesis (trna modification) in Pontibacter burrus.
